MapMan bin: Clade-specific metabolism > Brassicaceae > glucosinolate biosynthesis
Species: Solanum lycopersicum
Database: MapMan bin assignment (PLAZA 5.0)
Identifier: 30.1.1
Parent bin: Clade-specific metabolism > Brassicaceae
Child terms with annotated genes: Clade-specific metabolism > Brassicaceae > glucosinolate biosynthesis > secondary modifications (1); Clade-specific metabolism > Brassicaceae > glucosinolate biosynthesis > methylthioalkylmalate isomerase heterodimer (3); Clade-specific metabolism > Brassicaceae > glucosinolate biosynthesis > methylthioalkylmalate dehydrogenase (IPMDH) (1); Clade-specific metabolism > Brassicaceae > glucosinolate biosynthesis > gamma-glutamyl peptidase (2)

Clade-specific metabolism > Brassicaceae > glucosinolate biosynthesis > secondary modifications (1):
- LOC112940025 (trans-cinnamate:CoA ligase, peroxisomal-like)

Clade-specific metabolism > Brassicaceae > glucosinolate biosynthesis > methylthioalkylmalate isomerase heterodimer (3):
- LOC101266391 (3-isopropylmalate dehydratase large subunit, chloroplastic)
- LOC101244614 (3-isopropylmalate dehydratase large subunit, chloroplastic)
- LOC101250813 (3-isopropylmalate dehydratase small subunit 1)

Clade-specific metabolism > Brassicaceae > glucosinolate biosynthesis > methylthioalkylmalate dehydrogenase (IPMDH) (1):
LOC101247914

Clade-specific metabolism > Brassicaceae > glucosinolate biosynthesis > gamma-glutamyl peptidase (2):
LOC101254399, LOC101267066
